Organism: Daucus carota
Source: MapMan bin assignment (PLAZA 5.0)

Genes assigned to this bin (1):
- DCAR_029304

MapMan bin: Cell cycle organisation > DNA replication > maturation > flap structure-specific endonuclease (FEN1)
Identifier: 13.2.4.2
Parent bin: Cell cycle organisation > DNA replication > maturation
